Organism: Ovis aries

Ligands in cell-cell communication lists:
APP (Amyloid-beta precursor protein (Fragment)): listed by ConnectomeDB2025; inferred from the human pair; PMID 26581893

Receptor: TRPC6